9913 (GEMsforTrophicLevels): Starch and sucrose metabolism
Organism: Bos taurus
38 reactions and 28 genes.

reaction | equation | compartment | EC | gene rule | PMID
HMR_4122 | H2O + 2 NAD+ + UDP-glucose => 3 H+ + 2 NADH + UDP-glucuronate | cytosol | 1.1.1.22 | UGDH | 9737970, 9850599
HMR_4837 | H2O + trehalose => 2 glucose | extracellular | 3.2.1.28 | TREH or ENSBTAG00000016722 | 5125320, 8222277, 8773341, 9427547
HMR_9727 | UDP-glucose => H+ + UDP + glycogen | cytosol | 2.4.1.11 | PPP1R3B or GYS2 or PPP1R3C or GYS1 | -
HMR_8568 | H2O + maltodecaose => fructose + maltononaose | cytosol | 3.2.1.1 | LYZL1 or AMY2B or LOC539383 | -
HMR_8570: Alpha-Amylase | 2 H2O + maltononaose => 2 fructose + maltoheptaose | cytosol | 3.2.1.1 | LYZL1 or AMY2B or LOC539383 | -
HMR_8572: Alpha-Amylase | H2O + maltoheptaose => fructose + maltohexaose | cytosol | 3.2.1.1 | LYZL1 or AMY2B or LOC539383 | -
HMR_8574: Alpha-Amylase | H2O + maltohexaose => fructose + maltopentaose | cytosol | 3.2.1.1 | LYZL1 or AMY2B or LOC539383 | -
HMR_8576: Alpha-Amylase | H2O + maltopentaose => fructose + maltotetraose | cytosol | 3.2.1.1 | LYZL1 or AMY2B or LOC539383 | -
HMR_8578: Alpha-Amylase | H2O + maltotetraose => fructose + maltotriose | cytosol | 3.2.1.1 | LYZL1 or AMY2B or LOC539383 | -
HMR_8591 | H2O + maltotriose => glucose + maltose | cytosol | 3.2.1.20 | GANC or MGAM | -
HMR_8582: Alpha-Amylase | H2O + maltose => 2 fructose | cytosol | 3.2.1.1 | LYZL1 or AMY2B or LOC539383 | -
HMR_8587 | H2O + maltose => 2 glucose | cytosol | 3.2.1.20 | GANC or MGAM | -
HMR_8580: Alpha-Amylase | H2O + maltotriose => fructose + maltose | cytosol | 3.2.1.1 | LYZL1 or AMY2B or LOC539383 | -
HMR_8569 | H2O + maltodecaose => glucose + maltononaose | extracellular | 3.2.1.1 | LYZL1 or AMY2B or LOC539383 | -
HMR_8571: Alpha-Amylase | 2 H2O + maltononaose => 2 glucose + maltoheptaose | extracellular | 3.2.1.1 | LYZL1 or AMY2B or LOC539383 | -
HMR_8573: Alpha-Amylase | H2O + maltoheptaose => glucose + maltohexaose | extracellular | 3.2.1.1 | LYZL1 or AMY2B or LOC539383 | -
HMR_8575: Alpha-Amylase | H2O + maltohexaose => glucose + maltopentaose | extracellular | 3.2.1.1 | LYZL1 or AMY2B or LOC539383 | -
HMR_8577: Alpha-Amylase | H2O + maltopentaose => glucose + maltotetraose | extracellular | 3.2.1.1 | LYZL1 or AMY2B or LOC539383 | -
HMR_8579: Alpha-Amylase | H2O + maltotetraose => glucose + maltotriose | extracellular | 3.2.1.1 | LYZL1 or AMY2B or LOC539383 | -
HMR_8581 | H2O + maltotriose => glucose + maltose | extracellular | 3.2.1.1 | LYZL1 or AMY2B or LOC539383 | -
HMR_3989 | H2O + maltose => 2 glucose | extracellular | 3.2.1.20 | GANC or CAPN3 or GAA or MGAM | 1885588, 2141837, 3128290, 6362728, 7358666
HMR_8592 | H2O + maltotriose => glucose + maltose | lysosome | 3.2.1.20 | GAA | -
HMR_8589 | H2O + maltose => 2 glucose | lysosome | 3.2.1.20 | GAA | -
HMR_8583 | 8 H2O + starch structure 1 => 8 glucose + starch structure 2 | extracellular | 3.2.1.3 | MGAM | -
HMR_8584 | H2O + starch structure 2 => glucose + maltose | extracellular | 3.2.1.10 | SI | -
AMY2e: Alpha-Amylase, Extracellular (Glygn2 -> Glygn4) | 8 H2O + glycogenin G4G7 => 8 glucose + Glycogen, Structure 4 (Glycogenin-1,6-{2[1,4-Glc], [1,4-Glc]}) | extracellular | 3.2.1.1 | (SLC7A9 and SLC3A1) or SLC3A2 or AMY2B or LOC539383 | -
O16G1e: Oligo-1, 6-Glucosidase (Glygn4 -> Glygn5), Extracellular | H2O + Glycogen, Structure 4 (Glycogenin-1,6-{2[1,4-Glc], [1,4-Glc]}) => glucose + Glycogen, Structure 5 (Glycogenin-2[1,4-Glc]) | extracellular | 3.2.1.10 | SI | -
TREH: Alpha, Alpha-Trehalase | H2O + trehalose => 2 glucose | cytosol | 3.2.1.28 | TREH or ENSBTAG00000016722 | -
r0093: UDPglucose Pyrophosphohydrolase | H2O + UDP-glucose => 2 H+ + UMP + glucose-1-phosphate | extracellular | 3.6.1.45 | ENPP3 or ENPP1 | 11579996, 11946484, 12429023, 12846830, 1315502, 2822037, 2848456, 3001038, 4403504, 7532398, 7860751, 8001561
HMR_5395 | glycogenin + 8 UDP-glucose => glycogenin G8 + 8 H+ + 8 UDP | cytosol | 2.4.1.186 | GYG1 or ENSBTAG00000013341 | 12133002, 4475632, 5810070
HMR_5396 | glycogenin G8 + 3 UDP-glucose => glycogenin G11 + 3 H+ + 3 UDP | cytosol | 2.4.1.11 | GYG1 or GYS2 or ENSBTAG00000013341 or GYS1 | 12133002, 4475632, 5810070
HMR_5397 | glycogenin G11 => glycogenin G4G7 | cytosol | 2.4.1.18 | GBE1 | 12133002, 4475632, 5810070
HMR_5398 | glycogenin G4G7 + 3 Pi => 3 glucose-1-phosphate + glycogenin G4G4 | cytosol | 2.4.1.1 | PYGM or PYGB or PYGL | 12133002, 4475632, 5810070
HMR_8585: 3-Phospho-D-Glyceroyl-Phosphate:Alpha-D-Glucose-1-Phosphate 6-Phosphotransferase | 1,3-bisphospho-D-glycerate + glucose-1-phosphate => 3-phospho-D-glycerate + glucose-1,6-bisphosphate | cytosol | 2.7.1.106 | PGM2L1 | -
HMR_5399 | glycogenin G4G4 => glycogenin G7G1 | cytosol | 2.4.1.25 | AGL | 12133002, 4475632, 5810070
HMR_5400 | glycogenin G7G1 + H2O => glucose + glycogenin G7 | cytosol | 3.2.1.33 | AGL | 12133002, 4475632, 5810070
HMR_5401 | glycogenin G7 + 7 Pi => 7 glucose-1-phosphate + glycogenin | cytosol | 2.4.1.1 | PYGM or PYGB or PYGL | 12133002, 4475632, 5810070
GLDBRAN: Glycogen Debranching Enzyme | glycogenin G4G4 + H2O => glucose + glycogenin G7 | cytosol | 3.2.1.33 | AGL | 1374391

Genes: GANC, CAPN3, GAA, MGAM, UGDH, TREH, ENSBTAG00000016722, GYG1, ENSBTAG00000013341, GYS2, GYS1, PPP1R3B, PPP1R3C, GBE1, PYGM, PYGB, PYGL, AGL, LYZL1, AMY2B, LOC539383, SI, PGM2L1, SLC7A9, SLC3A1, SLC3A2, ENPP3, ENPP1